MapMan bin: Amino acid metabolism > degradation > branched-chain amino acid > branched-chain alpha-keto acid dehydrogenase complex > dihydrolipoamide dehydrogenase component E3
Species: Solanum lycopersicum
Database: MapMan bin assignment (PLAZA 5.0)
Identifier: 4.2.7.2.3
Parent bin: Amino acid metabolism > degradation > branched-chain amino acid > branched-chain alpha-keto acid dehydrogenase complex

Genes assigned to this bin (2):
- LOC101245444 (dihydrolipoyl dehydrogenase, mitochondrial)
- LOC544237 (dihydrolipoamide dehydrogenase precursor)
